Pseudomonas phenolilytica RBPA9

Carbohydrate-active enzymes of this genome, by CAZy family (locus or protein name [GenBank protein]).
Taxonomy ID: 2746321
Lineage: cellular organisms; Bacteria; Pseudomonadati; Pseudomonadota; Gammaproteobacteria; Pseudomonadales; Pseudomonadaceae; Pseudomonas
Glycoside Hydrolases (GH) in 30 proteins; GlycosylTransferases (GT) in 28 proteins; Carbohydrate Esterases (CE) in 2 proteins; Carbohydrate-Binding Modules (CBM) in 8 proteins

GH3 (2): HU825_13020 (NagZ) [UIP87415.1]; HU825_17140 (BglX) [UIP88622.1]
GH5 (2): HU825_11985 [UIP87238.1]; HU825_11545 [UIP87154.1]
GH13 (5): HU825_01820 [UIP85317.1]; HU825_05330 (TreS) [UIP85983.1]; HU825_15000 (TreS) [UIP87777.1]; HU825_15005 (fragment) [UIP87778.1]; HU825_14170 [UIP87626.1]
GH13+CBM20 (1): HU825_01860 [UIP85325.1]
GH19 (1): HU825_05805 [UIP86076.1]
GH23 (5): HU825_00665 [UIP85103.1]; HU825_05780 [UIP86071.1]; HU825_11040 (MltF) [UIP87064.1]; HU825_11580 [UIP87161.1]; HU825_16455 [UIP88044.1]
GH23+CBM50+CBM50+CBM50 (1): HU825_15445 [UIP87857.1]
GH37 (1): HU825_03385 (TreF) [UIP85611.1]
GH39 (1): HU825_13235 [UIP87456.1]
GH73 (1): HU825_18505 (FlgJ) [UIP88425.1]
GH77 (2): HU825_00010 (fragment) [UIP84994.1]; HU825_14175 (MalQ) [UIP87627.1]
GH103 (2): HU825_02740 (MltB) [UIP85487.1]; HU825_02705 [UIP85480.1]
GH186 (1): HU825_17135 [UIP88621.1]
GHnc (2): HU825_18055 (MltG) [UIP88342.1]; HU825_02735 [UIP85486.1]
GT2 (7): HU825_06400 [UIP86183.1]; HU825_04500 [UIP85823.1]; HU825_12205 [UIP87271.1]; HU825_13265 [UIP87462.1]; HU825_11520 [UIP87149.1]; HU825_13210 [UIP87451.1]; HU825_17130 (MdoH) [UIP88173.1]
GT4 (5): HU825_03220 [UIP85578.1]; HU825_13245 [UIP87458.1]; HU825_13230 [UIP87455.1]; HU825_13225 [UIP87454.1]; HU825_12240 [UIP87277.1]
GT5 (1): HU825_14185 (GlgA) [UIP87629.1]
GT9 (2): HU825_03230 (WaaF) [UIP85580.1]; HU825_03225 (WaaC) [UIP85579.1]
GT19 (1): HU825_12510 (LpxB) [UIP87327.1]
GT20 (1): HU825_01250 (OtsA) [UIP85212.1]
GT26 (1): HU825_11515 [UIP87148.1]
GT28 (1): HU825_09445 (MurG) [UIP86757.1]
GT30 (1): HU825_06920 (WaaA) [UIP86283.1]
GT35 (1): HU825_03655 [UIP85663.1]
GT51 (3): HU825_06470 (MtgA) [UIP86197.1]; HU825_01380 (MrcB) [UIP85232.1]; HU825_07340 [UIP86363.1]
GT104 (1): HU825_17500 (EarP) [UIP88244.1]
GT119 (2): HU825_09440 (FtsW) [UIP86756.1]; HU825_02745 (RodA) [UIP88485.1]
GTnc (1): HU825_12160 (PseG) [UIP87265.1]
CE4 (1): HU825_10240 (PuuE) [UIP86911.1]
CE11 (1): HU825_09475 [UIP86763.1]
CBM48+GH13 (3): HU825_14160 (GlgX) [UIP87624.1]; HU825_14180 (TreZ) [UIP87628.1]; HU825_14995 (GlgB) [UIP87776.1]
CBM50 (3): HU825_02385 [UIP85419.1]; HU825_05265 [UIP85970.1]; HU825_12610 [UIP88571.1]